(R)-mevalonate biosynthesis in Hansenula anomala

Class: Metabolic intermediate biosynthesis. Proteins placed by automatic annotation (unreviewed entries).

Sub-pathway: (R)-mevalonate from acetyl-CoA
Step 3 of 3: hydroxymethylglutaryl-CoA reductase (NADPH) (EC 1.1.1.34). Genes: WICANDRAFT_99032 (A0A1E3PB46)
  (R)-mevalonate + 2 NADP(+) + CoA = (3S)-3-hydroxy-3-methylglutaryl-CoA + 2 NADPH + 2 H(+) [RHEA:15989]
